Organism: Bordetella genomosp. 2. Proteins placed by automatic annotation (unreviewed entries).

Sub-pathway: lipid IV(A) from (3R)-3-hydroxytetradecanoyl-[acyl-carrier-protein] and UDP-N-acetyl-alpha-D-glucosamine
Step 1 of 6: acyl-[acyl-carrier-protein]--UDP-N-acetylglucosamine O-acyltransferase (EC 2.3.1.129). Genes: lpxA (CAL24_12135, A0A261VQ00)
  a (3R)-hydroxyacyl-[ACP] + UDP-N-acetyl-alpha-D-glucosamine = a UDP-3-O-[(3R)-3-hydroxyacyl]-N-acetyl-alpha-D-glucosamine + holo-[ACP] [RHEA:67812]
Step 2 of 6: UDP-3-O-acyl-N-acetylglucosamine deacetylase (EC 3.5.1.108). Genes: lpxC (CAL24_03330, A0A261VY03)
  a UDP-3-O-[(3R)-3-hydroxyacyl]-N-acetyl-alpha-D-glucosamine + H2O = a UDP-3-O-[(3R)-3-hydroxyacyl]-alpha-D-glucosamine + acetate [RHEA:67816]
Step 4 of 6: UDP-2,3-diacylglucosamine diphosphatase (EC 3.6.1.54). Genes: lpxH (CAL24_15910, A0A261VR60)
  UDP-2-N,3-O-bis[(3R)-3-hydroxytetradecanoyl]-alpha-D-glucosamine + H2O = 2-N,3-O-bis[(3R)-3-hydroxytetradecanoyl]-alpha-D-glucosaminyl 1-phosphate + UMP + 2 H(+) [RHEA:25213]
Step 6 of 6: tetraacyldisaccharide 4'-kinase (EC 2.7.1.130). Genes: lpxK (CAL24_12935, A0A261VRG6)
  a lipid A disaccharide + ATP = a lipid IVA + ADP + H(+) [RHEA:67840]

Pathway: lipid IV(A) biosynthesis (glycolipid biosynthesis) in Bordetella genomosp. 2.
